L-valine biosynthesis in Candida maltosa Xu316

Class: Amino-acid biosynthesis. Proteins placed by automatic annotation (unreviewed entries).

Sub-pathway: L-valine from pyruvate
Step 1 of 4: acetolactate synthase (EC 2.2.1.6). Genes: G210_4560 (M3JDW5)
  2 pyruvate + H(+) = (2S)-2-acetolactate + CO2 [RHEA:25249]
Step 3 of 4: dihydroxy-acid dehydratase (EC 4.2.1.9). Genes: G210_1673 (M3HKF3)
  (2R,3R)-2,3-dihydroxy-3-methylpentanoate = (S)-3-methyl-2-oxopentanoate + H2O [RHEA:27694]
  (2R)-2,3-dihydroxy-3-methylbutanoate = 3-methyl-2-oxobutanoate + H2O [RHEA:24809]

Not placed at a step:
Other members. Genes: G210_4045 (M3JSH2), G210_1164 (M3K0R3)
